L-methionine biosynthesis via salvage pathway in Gallibacterium genomosp. 3

Class: Amino-acid biosynthesis. Proteins placed by automatic annotation (unreviewed entries).

Sub-pathway: S-methyl-5-thio-alpha-D-ribose 1-phosphate from S-methyl-5'-thioadenosine (hydrolase route)
Step 1 of 2: adenosylhomocysteine nucleosidase (EC 3.2.2.9); methylthioadenosine nucleosidase (EC 3.2.2.16). Genes: mtnN (QV01_07120, A0A1A7NPM8)
  S-methyl-5'-thioadenosine + H2O = 5-(methylsulfanyl)-D-ribose + adenine [RHEA:13617]
  S-adenosyl-L-homocysteine + H2O = S-(5-deoxy-D-ribos-5-yl)-L-homocysteine + adenine [RHEA:17805]
  5'-deoxyadenosine + H2O = 5-deoxy-D-ribose + adenine [RHEA:29859]
